Chromatin organisation > post-translational histone modification > histone lysine methylation > AOD group histone demethylase activities
Elaeis guineensis, MapMan bin assignment (PLAZA 5.0)

Identifier: 12.3.3.7
Parent bin: Chromatin organisation > post-translational histone modification > histone lysine methylation
Child terms with annotated genes: Chromatin organisation > post-translational histone modification > histone lysine methylation > AOD group histone demethylase activities > lysine-specific demethylase (LDL/KDM1) (3); Chromatin organisation > post-translational histone modification > histone lysine methylation > AOD group histone demethylase activities > lysine-specific demethylase (LDL3) (1)

Chromatin organisation > post-translational histone modification > histone lysine methylation > AOD group histone demethylase activities > lysine-specific demethylase (LDL/KDM1) (3):
- p5.00_sc00097_p0038
- p5.00_sc00049_p0104
- p5.00_sc00056_p0034

Chromatin organisation > post-translational histone modification > histone lysine methylation > AOD group histone demethylase activities > lysine-specific demethylase (LDL3) (1):
p5.00_sc00016_p0059
